MapMan bin: External stimuli response > light > UV-A/blue light > zeitlupe-mediated photoperception > substrate adaptor of SCF E3 ubiquitin ligase complex (ADO)
Species: Populus trichocarpa
Database: MapMan bin assignment (PLAZA 5.0)
Identifier: 26.1.2.3.1
Parent bin: External stimuli response > light > UV-A/blue light > zeitlupe-mediated photoperception

Genes assigned to this bin (4):
LOC7488958, LOC7459749, LOC7482913, LOC18100482
